IMP biosynthesis via de novo pathway in Metabacillus sediminilitoris

Class: Purine metabolism. Proteins placed by automatic annotation (unreviewed entries).

Sub-pathway: IMP from 5-formamido-1-(5-phospho-D-ribosyl)imidazole-4-carboxamide
Step 1 of 1: IMP cyclohydrolase (EC 3.5.4.10); phosphoribosylaminoimidazolecarboxamide formyltransferase (EC 2.1.2.3). Genes: purH (E6W99_16215, A0A4S4BUP7)
  IMP + H2O = 5-formamido-1-(5-phospho-D-ribosyl)imidazole-4-carboxamide [RHEA:18445]
  (6R)-10-formyltetrahydrofolate + 5-amino-1-(5-phospho-beta-D-ribosyl)imidazole-4-carboxamide = 5-formamido-1-(5-phospho-D-ribosyl)imidazole-4-carboxamide + (6S)-5,6,7,8-tetrahydrofolate [RHEA:22192]

Sub-pathway: N(1)-(5-phospho-D-ribosyl)glycinamide from 5-phospho-alpha-D-ribose 1-diphosphate
Step 1 of 2: amidophosphoribosyltransferase (EC 2.4.2.14). Genes: purF (E6W99_12300, A0A4S4BXC5), purF (E6W99_16200, A0A4S4BY81)
  5-phospho-beta-D-ribosylamine + L-glutamate + diphosphate = 5-phospho-alpha-D-ribose 1-diphosphate + L-glutamine + H2O [RHEA:14905]
Step 2 of 2: phosphoribosylamine--glycine ligase (EC 6.3.4.13). Genes: purD (E6W99_16220, A0A4S4BSR9)
  5-phospho-beta-D-ribosylamine + glycine + ATP = N(1)-(5-phospho-beta-D-ribosyl)glycinamide + ADP + phosphate + H(+) [RHEA:17453]

Sub-pathway: N(2)-formyl-N(1)-(5-phospho-D-ribosyl)glycinamide from N(1)-(5-phospho-D-ribosyl)glycinamide (10-formyl THF route)
Step 1 of 1: phosphoribosylglycinamide formyltransferase 1 (EC 2.1.2.2). Genes: purN (E6W99_16210, A0A4S4BT82)
  N(1)-(5-phospho-beta-D-ribosyl)glycinamide + (6R)-10-formyltetrahydrofolate = N(2)-formyl-N(1)-(5-phospho-beta-D-ribosyl)glycinamide + (6S)-5,6,7,8-tetrahydrofolate + H(+) [RHEA:15053]

Sub-pathway: 5-amino-1-(5-phospho-D-ribosyl)imidazole from N(2)-formyl-N(1)-(5-phospho-D-ribosyl)glycinamide
Step 1 of 2: phosphoribosylformylglycinamidine synthase (EC 6.3.5.3). Genes: purS (E6W99_16185, A0A4S4BSR5), purL (E6W99_16195, A0A4S4BSS0)
  N(2)-formyl-N(1)-(5-phospho-beta-D-ribosyl)glycinamide + L-glutamine + ATP + H2O = 2-formamido-N(1)-(5-O-phospho-beta-D-ribosyl)acetamidine + L-glutamate + ADP + phosphate + H(+) [RHEA:17129]
Step 1 of 2: phosphoribosylformylglycinamidine synthase (EC 6.3.5.3); glutaminase (EC 3.5.1.2). Genes: purQ (E6W99_16190, A0A4S4BU78)
  N(2)-formyl-N(1)-(5-phospho-beta-D-ribosyl)glycinamide + L-glutamine + ATP + H2O = 2-formamido-N(1)-(5-O-phospho-beta-D-ribosyl)acetamidine + L-glutamate + ADP + phosphate + H(+) [RHEA:17129]
  L-glutamine + H2O = L-glutamate + NH4(+) [RHEA:15889]
Step 2 of 2: phosphoribosylformylglycinamidine cyclo-ligase (EC 6.3.3.1). Genes: purM (E6W99_16205, A0A4V3WEX5)
  2-formamido-N(1)-(5-O-phospho-beta-D-ribosyl)acetamidine + ATP = 5-amino-1-(5-phospho-beta-D-ribosyl)imidazole + ADP + phosphate + H(+) [RHEA:23032]

Sub-pathway: 5-amino-1-(5-phospho-D-ribosyl)imidazole-4-carboxylate from 5-amino-1-(5-phospho-D-ribosyl)imidazole (N5-CAIR route)
Step 1 of 2: 5-(carboxyamino)imidazole ribonucleotide synthase (EC 6.3.4.18). Genes: purK (E6W99_16170, A0A4S4BSQ5)
  5-amino-1-(5-phospho-beta-D-ribosyl)imidazole + hydrogencarbonate + ATP = 5-carboxyamino-1-(5-phospho-D-ribosyl)imidazole + ADP + phosphate + 2 H(+) [RHEA:19317]
Step 2 of 2: 5-(carboxyamino)imidazole ribonucleotide mutase (EC 5.4.99.18). Genes: purE (E6W99_16165, A0A4S4BUN7)
  5-carboxyamino-1-(5-phospho-D-ribosyl)imidazole + H(+) = 5-amino-1-(5-phospho-D-ribosyl)imidazole-4-carboxylate [RHEA:13193]

Sub-pathway: 5-amino-1-(5-phospho-D-ribosyl)imidazole-4-carboxamide from 5-amino-1-(5-phospho-D-ribosyl)imidazole-4-carboxylate
Step 1 of 2: phosphoribosylaminoimidazolesuccinocarboxamide synthase (EC 6.3.2.6). Genes: purC (E6W99_16180, A0A4S4BSV2)
  5-amino-1-(5-phospho-D-ribosyl)imidazole-4-carboxylate + L-aspartate + ATP = (2S)-2-[5-amino-1-(5-phospho-beta-D-ribosyl)imidazole-4-carboxamido]succinate + ADP + phosphate + 2 H(+) [RHEA:22628]
Step 2 of 2: adenylosuccinate lyase (EC 4.3.2.2). Genes: purB (E6W99_16175, A0A4S4BSV3)
  (2S)-2-[5-amino-1-(5-phospho-beta-D-ribosyl)imidazole-4-carboxamido]succinate = 5-amino-1-(5-phospho-beta-D-ribosyl)imidazole-4-carboxamide + fumarate [RHEA:23920]
  N(6)-(1,2-dicarboxyethyl)-AMP = fumarate + AMP [RHEA:16853]

Sub-pathway: formate from 10-formyl-5,6,7,8-tetrahydrofolate
Step 1 of 1: formyltetrahydrofolate deformylase (EC 3.5.1.10). Genes: purU (E6W99_21845, A0A4S4BN96), purU (E6W99_15120, A0A4S4BTU6)
  (6R)-10-formyltetrahydrofolate + H2O = (6S)-5,6,7,8-tetrahydrofolate + formate + H(+) [RHEA:19833]
